Protein modification > glycosylation > N-linked glycosylation > dolichol-phosphate-linked oligosaccharide precursor assembly
Lotus japonicus, MapMan bin assignment (MapMan store resource 543)

Identifier: 18.1.1.4
Parent bin: Protein modification > glycosylation > N-linked glycosylation
Child terms with annotated genes: Protein modification > glycosylation > N-linked glycosylation > dolichol-phosphate-linked oligosaccharide precursor assembly > UDP-N-acetylglucosamine-phosphate transferase (ALG7) (1); Protein modification > glycosylation > N-linked glycosylation > dolichol-phosphate-linked oligosaccharide precursor assembly > alpha-1,3-glucosyltransferase (ALG8) (2); Protein modification > glycosylation > N-linked glycosylation > dolichol-phosphate-linked oligosaccharide precursor assembly > alpha-1,2 glucosyltransferase (ALG10) (1); Protein modification > glycosylation > N-linked glycosylation > dolichol-phosphate-linked oligosaccharide precursor assembly > flippase (RFT1) (1); Protein modification > glycosylation > N-linked glycosylation > dolichol-phosphate-linked oligosaccharide precursor assembly > ALG13-ALG14 UDP-N-acetylglucosamine transferase heterodimer (4); Protein modification > glycosylation > N-linked glycosylation > dolichol-phosphate-linked oligosaccharide precursor assembly > beta-1,4-mannosyl-transferase (ALG1) (1); Protein modification > glycosylation > N-linked glycosylation > dolichol-phosphate-linked oligosaccharide precursor assembly > alpha-1,3/1,6-mannosyltransferase (ALG2) (2); Protein modification > glycosylation > N-linked glycosylation > dolichol-phosphate-linked oligosaccharide precursor assembly > alpha-1,2-mannosyltransferase (ALG11) (1); Protein modification > glycosylation > N-linked glycosylation > dolichol-phosphate-linked oligosaccharide precursor assembly > alpha-1,6 mannosyltransferase (ALG12) (2); Protein modification > glycosylation > N-linked glycosylation > dolichol-phosphate-linked oligosaccharide precursor assembly > alpha-1,2-mannosyltransferase (ALG9) (1); Protein modification > glycosylation > N-linked glycosylation > dolichol-phosphate-linked oligosaccharide precursor assembly > alpha-1,3-glucosyltransferase (ALG6) (1)

Protein modification > glycosylation > N-linked glycosylation > dolichol-phosphate-linked oligosaccharide precursor assembly > UDP-N-acetylglucosamine-phosphate transferase (ALG7) (1):
- lotjagi5g1v0135100

Protein modification > glycosylation > N-linked glycosylation > dolichol-phosphate-linked oligosaccharide precursor assembly > alpha-1,3-glucosyltransferase (ALG8) (2):
lotjagi5g1v0262100 lotjagi4g1v0361400

Protein modification > glycosylation > N-linked glycosylation > dolichol-phosphate-linked oligosaccharide precursor assembly > alpha-1,2 glucosyltransferase (ALG10) (1):
lotjagi3g1v0224200

Protein modification > glycosylation > N-linked glycosylation > dolichol-phosphate-linked oligosaccharide precursor assembly > flippase (RFT1) (1):
lotjagi3g1v0552300

Protein modification > glycosylation > N-linked glycosylation > dolichol-phosphate-linked oligosaccharide precursor assembly > ALG13-ALG14 UDP-N-acetylglucosamine transferase heterodimer (4):
lotjagi1g1v0184500, lotjagi2g1v0334900, lotjagi2g1v0419300, lotjagi2g1v0433200

Protein modification > glycosylation > N-linked glycosylation > dolichol-phosphate-linked oligosaccharide precursor assembly > beta-1,4-mannosyl-transferase (ALG1) (1):
- lotjagi3g1v0369900

Protein modification > glycosylation > N-linked glycosylation > dolichol-phosphate-linked oligosaccharide precursor assembly > alpha-1,3/1,6-mannosyltransferase (ALG2) (2):
lotjagi3g1v0244100 lotjagi6g1v0074800

Protein modification > glycosylation > N-linked glycosylation > dolichol-phosphate-linked oligosaccharide precursor assembly > alpha-1,2-mannosyltransferase (ALG11) (1):
- lotjagi3g1v0394700

Protein modification > glycosylation > N-linked glycosylation > dolichol-phosphate-linked oligosaccharide precursor assembly > alpha-1,6 mannosyltransferase (ALG12) (2):
- lotjagi3g1v0069100
- lotjagi2g1v0084200

Protein modification > glycosylation > N-linked glycosylation > dolichol-phosphate-linked oligosaccharide precursor assembly > alpha-1,2-mannosyltransferase (ALG9) (1):
- lotjagi3g1v0158200

Protein modification > glycosylation > N-linked glycosylation > dolichol-phosphate-linked oligosaccharide precursor assembly > alpha-1,3-glucosyltransferase (ALG6) (1):
lotjagi2g1v0053200
